A KEGG organism pathway
Organism: Corynebacterium genitalium (Prokaryotes > Bacteria > Actinomycetota > Corynebacterium)
Genes are placed on KEGG's reference pathway by orthology. The organism may not use every step.

Reaction sequence 1
1) L-Aspartate => 4-Phospho-L-aspartate. ATP + L-Aspartate <=> ADP + 4-Phospho-L-aspartate (R00480, EC 2.7.2.4). Catalysed by aspartate kinase: KBP53_00775.
2) 4-Phospho-L-aspartate => L-Aspartate 4-semialdehyde. L-Aspartate 4-semialdehyde + Orthophosphate + NADP+ <=> 4-Phospho-L-aspartate + NADPH + H+ (R02291, EC 1.2.1.11). Catalysed by aspartate-semialdehyde dehydrogenase: KBP53_00780.
3) L-Aspartate 4-semialdehyde => (2S,4S)-4-Hydroxy-2,3,4,5-tetrahydrodipicolinate. L-Aspartate 4-semialdehyde + Pyruvate <=> (2S,4S)-4-Hydroxy-2,3,4,5-tetrahydrodipicolinate + H2O (R10147, EC 4.3.3.7). Catalysed by 4-hydroxy-tetrahydrodipicolinate synthase: dapA (KBP53_07090).
4) (2S,4S)-4-Hydroxy-2,3,4,5-tetrahydrodipicolinate => 2,3,4,5-Tetrahydrodipicolinate. 2,3,4,5-Tetrahydrodipicolinate + NAD+ + H2O <=> (2S,4S)-4-Hydroxy-2,3,4,5-tetrahydrodipicolinate + NADH + H+ (R04198, EC 1.17.1.8). Catalysed by 4-hydroxy-tetrahydrodipicolinate reductase: dapB (KBP53_07100). Alternatively: 2,3,4,5-Tetrahydrodipicolinate + NADP+ + H2O <=> (2S,4S)-4-Hydroxy-2,3,4,5-tetrahydrodipicolinate + NADPH + H+ (R04199, EC 1.17.1.8). Catalysed by 4-hydroxy-tetrahydrodipicolinate reductase: dapB.
5) 2,3,4,5-Tetrahydrodipicolinate => N-Succinyl-2-L-amino-6-oxoheptanedioate. Succinyl-CoA + 2,3,4,5-Tetrahydrodipicolinate + H2O <=> CoA + N-Succinyl-2-L-amino-6-oxoheptanedioate (R04365, EC 2.3.1.117). Catalysed by 2,3,4,5-tetrahydropyridine-2,6-dicarboxylate N-succinyltransferase: dapD (KBP53_04430), KBP53_04445.
6) N-Succinyl-2-L-amino-6-oxoheptanedioate <=> N-Succinyl-LL-2,6-diaminoheptanedioate. N-Succinyl-LL-2,6-diaminoheptanedioate + 2-Oxoglutarate <=> N-Succinyl-2-L-amino-6-oxoheptanedioate + L-Glutamate (R04475, EC 2.6.1.17). Catalysed by acetylornithine/N-succinyldiaminopimelate aminotransferase: KBP53_05645.
7) N-Succinyl-LL-2,6-diaminoheptanedioate => LL-2,6-Diaminoheptanedioate. N-Succinyl-LL-2,6-diaminoheptanedioate + H2O <=> Succinate + LL-2,6-Diaminoheptanedioate (R02734, EC 3.5.1.18). Catalysed by succinyl-diaminopimelate desuccinylase: dapE (KBP53_04450).
8) LL-2,6-Diaminoheptanedioate <=> meso-2,6-Diaminoheptanedioate (R02735, EC 5.1.1.7). Catalysed by diaminopimelate epimerase: dapF (KBP53_06955).
9) meso-2,6-Diaminoheptanedioate => L-Lysine. meso-2,6-Diaminoheptanedioate <=> L-Lysine + CO2 (R00451, EC 4.1.1.20). Catalysed by diaminopimelate decarboxylase: lysA (KBP53_04800).

Further reactions
  meso-2,6-Diaminoheptanedioate => UDP-N-acetylmuramoyl-L-alanyl-gamma-D-glutamyl-meso-2,6-diaminopimelate. ATP + UDP-N-acetylmuramoyl-L-alanyl-D-glutamate + meso-2,6-Diaminoheptanedioate <=> ADP + Orthophosphate + UDP-N-acetylmuramoyl-L-alanyl-gamma-D-glutamyl-meso-2,6-diaminopimelate (R02788, EC 6.3.2.13). Catalysed by UDP-N-acetylmuramoyl-L-alanyl-D-glutamate--2,6-diaminopimelate ligase: KBP53_07855.
  UDP-N-acetylmuramoyl-L-alanyl-gamma-D-glutamyl-meso-2,6-diaminopimelate => UDP-N-acetylmuramoyl-L-alanyl-D-glutamyl-6-carboxy-L-lysyl-D-alanyl-D-alanine. ATP + UDP-N-acetylmuramoyl-L-alanyl-gamma-D-glutamyl-meso-2,6-diaminopimelate + D-Alanyl-D-alanine <=> ADP + Orthophosphate + UDP-N-acetylmuramoyl-L-alanyl-D-glutamyl-6-carboxy-L-lysyl-D-alanyl-D-alanine (R04617, EC 6.3.2.10). Catalysed by UDP-N-acetylmuramoyl-tripeptide--D-alanyl-D-alanine ligase: KBP53_07850.
  L-Homoserine <=> L-Aspartate 4-semialdehyde. L-Homoserine + NAD+ <=> L-Aspartate 4-semialdehyde + NADH + H+ (R01773, EC 1.1.1.3). Catalysed by homoserine dehydrogenase: KBP53_04805.
  L-Homoserine <=> L-Aspartate 4-semialdehyde. L-Homoserine + NADP+ <=> L-Aspartate 4-semialdehyde + NADPH + H+ (R01775, EC 1.1.1.3). Catalysed by homoserine dehydrogenase: KBP53_04805.

This pathway is Lysine biosynthesis - Corynebacterium genitalium.
KEGG pathway cgp00300
Class: Metabolism > Amino acid metabolism

Modules complete in this genome
  Lysine biosynthesis, succinyl-DAP pathway, aspartate => lysine (M00016)
